One subsystem of AGORA2 Bacteroides cellulosilyticus ERR2221326, a genome-scale metabolic model of Bacteroides cellulosilyticus ERR2221326, version 2.01: 25 reactions and 33 genes.

reaction | equation | compartment | EC | gene rule | PMID
6-phospho-beta-glucosidase | H2O + Salicin 6-phosphate -> 2-(Hydroxymethyl)phenol + D-Glucose 6-phosphate | cytosol | 3.2.1.86 | - | -
alpha-D-Glucose 6-phosphate ketol-isomerase | D-Glucose 6-phosphate <-> beta-D-glucose 6-phosphate | cytosol | 5.3.1.9 | ERR2221326.contigs.RAST.CDS.1962 | -
beta-D-Glucose 6-phosphate ketol-isomerase | beta-D-glucose 6-phosphate <-> D-Fructose 6-phosphate | cytosol | 5.3.1.9 | ERR2221326.contigs.RAST.CDS.1962 | -
Phosphofructokinase | ATP + D-Fructose 6-phosphate -> ADP + D-Fructose 1,6-bisphosphate + H+ | cytosol | 2.7.1.11 | ERR2221326.contigs.RAST.CDS.5057 or ERR2221326.contigs.RAST.CDS.4727 | -
Fructose-Bisphosphate Aldolase | D-Fructose 1,6-bisphosphate <-> Dihydroxyacetone phosphate + Glyceraldehyde 3-phosphate | cytosol | 4.1.2.13 | (ERR2221326.contigs.RAST.CDS.4664 or ERR2221326.contigs.RAST.CDS.1272) or ERR2221326.contigs.RAST.CDS.2763 | -
Triose-Phosphate Isomerase | Dihydroxyacetone phosphate <-> Glyceraldehyde 3-phosphate | cytosol | 5.3.1.1 | ERR2221326.contigs.RAST.CDS.5532 | -
Glyceraldehyde-3-Phosphate Dehydrogenase | Glyceraldehyde 3-phosphate + NAD+ + phosphate <-> 3-Phospho-D-glyceroyl phosphate + H+ + NADH | cytosol | 1.2.1.12, 1.2.1.59 | ERR2221326.contigs.RAST.CDS.1440 | -
Phosphoglycerate Kinase | 3-Phospho-D-glycerate + ATP <-> 3-Phospho-D-glyceroyl phosphate + ADP | cytosol | 2.7.2.3 | ERR2221326.contigs.RAST.CDS.5198 | -
Fructose-Bisphosphatase | D-Fructose 1,6-bisphosphate + H2O -> D-Fructose 6-phosphate + phosphate | cytosol | 3.1.3.11 | ERR2221326.contigs.RAST.CDS.4588 | -
Glucose-6-Phosphate Isomerase | D-Glucose 6-phosphate <-> D-Fructose 6-phosphate | cytosol | 5.3.1.9 | ERR2221326.contigs.RAST.CDS.1962 | -
phosphoglucomutase | beta D-Glucose 1-phosphate <-> beta-D-glucose 6-phosphate | cytosol | 5.4.2.2 | ERR2221326.contigs.RAST.CDS.1963 | -
Phosphoglucomutase | D-Glucose 1-phosphate <-> D-Glucose 6-phosphate | cytosol | 5.4.2.2, 5.4.2.5, 5.4.2.8 | ERR2221326.contigs.RAST.CDS.1185 | -
Acetyl Coenzyme A Synthetase | Acetate + ATP + CoA -> Acetyl-CoA + AMP + Diphosphate | cytosol | 6.2.1.1 | - | -
pyruvate dehydrogenase (dihydrolipoamide) reversible | S-Acetyldihydrolipoamide + CoA <-> Acetyl-CoA + dihydrolipoamide | cytosol | 2.3.1.12 | ERR2221326.contigs.RAST.CDS.1939 | -
pyruvate dehydrogenase (dihydrolipoamide dehydrogenase) | dihydrolipoamide + NAD+ -> H+ + lipoamide + NADH | cytosol | 1.8.1.4 | ERR2221326.contigs.RAST.CDS.1692 or ERR2221326.contigs.RAST.CDS.1937 or (ERR2221326.contigs.RAST.CDS.4762 or ERR2221326.contigs.RAST.CDS.2330) | -
alcohol dehydrogenase (ethanol) | Ethanol + NAD+ <-> Acetaldehyde + H+ + NADH | cytosol | 1.1.1.1, 1.1.1.71 | ERR2221326.contigs.RAST.CDS.2785 | -
Enolase | D-Glycerate 2-phosphate <-> H2O + Phosphoenolpyruvate | cytosol | 4.2.1.11 | ERR2221326.contigs.RAST.CDS.4319 or ERR2221326.contigs.RAST.CDS.3160 | -
Pyruvate Kinase | ADP + H+ + Phosphoenolpyruvate -> ATP + Pyruvate | cytosol | 2.7.1.40 | ERR2221326.contigs.RAST.CDS.3461 | -
Pyruvate,phosphate dikinase. | ATP + phosphate + Pyruvate -> AMP + H+ + Phosphoenolpyruvate + Diphosphate | cytosol | 2.7.9.1 | ERR2221326.contigs.RAST.CDS.571 | -
phosphoenolpyruvate synthase | ATP + H2O + Pyruvate -> AMP + 2 H+ + Phosphoenolpyruvate + phosphate | cytosol | 2.7.9.2 | ERR2221326.contigs.RAST.CDS.5389 | -
aldose 1-epimerase (glucose), reversible | beta D-glucose <-> D-glucose | cytosol | 5.1.3.3 | ERR2221326.contigs.RAST.CDS.3204 or ERR2221326.contigs.RAST.CDS.1947 or ERR2221326.contigs.RAST.CDS.2518 or ERR2221326.contigs.RAST.CDS.2531 | -
Hexokinase (D-Glucose:ATP) | ATP + D-glucose -> ADP + D-Glucose 6-phosphate + H+ | cytosol | 2.7.1.1, 2.7.1.2 | ERR2221326.contigs.RAST.CDS.2166 or ERR2221326.contigs.RAST.CDS.5498 or ERR2221326.contigs.RAST.CDS.206 or ERR2221326.contigs.RAST.CDS.1954 | -
ATPD-glucose 6-phosphotransferase | ATP + beta D-glucose -> ADP + beta-D-glucose 6-phosphate + H+ | cytosol | 2.7.1.1 | ERR2221326.contigs.RAST.CDS.5498 or ERR2221326.contigs.RAST.CDS.1954 or ERR2221326.contigs.RAST.CDS.206 or ERR2221326.contigs.RAST.CDS.2166 | -
Phosphofructokinase | ATP + D-Tagatose 6-phosphate -> ADP + H+ + D-Tagatose 1,6-biphosphate | cytosol | 2.7.1.11 | ERR2221326.contigs.RAST.CDS.4727 or ERR2221326.contigs.RAST.CDS.5057 | -
Phosphoglycerate Mutase | D-Glycerate 2-phosphate <-> 3-Phospho-D-glycerate | cytosol | 5.4.2.1, 5.4.2.11, 5.4.2.12 | ERR2221326.contigs.RAST.CDS.2881 or ERR2221326.contigs.RAST.CDS.5175 | -

Subsystem: Glycolysis/gluconeogenesis